Response to iron deficiency

Organism: Echinochloa crus-galli
Source: Plant Reactome R-ECG-9025714

Inferred computationally, by protein orthology, from the curated rice pathway; names of forms and residue numbers follow that pathway's proteins.

Part of: Inorganic nutrients metabolism
Child pathways:
- Mugineic acid biosynthesis (followed by: Iron uptake and transport in root vascular system)
- Iron uptake and transport in root vascular system

Genes (sub-pathways included) (32): scaffold1.1805, scaffold106.223, scaffold108.273, scaffold111.294, scaffold144.147, scaffold15.882, scaffold150.119, scaffold17.24, scaffold177.201, scaffold2.38, scaffold2.793, scaffold20.473, scaffold23.264, scaffold261.151, scaffold28.58, scaffold288.50, scaffold400.73, scaffold43.657, scaffold49.530, scaffold490.20, scaffold50.196, scaffold54.71, scaffold55.528, scaffold70.518, scaffold70.519, scaffold70.520, scaffold71.290, scaffold83.466, scaffold9.137, scaffold96.109, scaffold96.282, scaffold97.83